Type IV secretion system in Frankia alni ACN14a

Genome GCF_000058485.1 (Actinomycetota); 1 of 18 orthologous groups present.

- VirB4, Type IV secretion system ATPase VirB4 (COG3451): FRAAL_RS00195 (WP_231861768.1, 553 aa), FRAAL_RS00200 (WP_011601304.1, 500 aa)
Not found in this genome: VirB1 (COG6031), VirB2 (COG3838), VirB3 (COG3702), VirB5 (COG6032), VirB6 (COG3704), VirB7 (COG6033), VirB8 (COG3736), VirB9 (COG3504), VirB10 (COG2948), VirB11 (COG0630), VirD2 (COG3843), VirD4 (COG3505), VirJ (COG3946), TraF (COG4959), TrbD (COG5268), TrbF (COG3701), TrbL (COG3846)
